L-arginine degradation via AST pathway in Shewanella benthica KT99

Class: Amino-acid degradation. Proteins placed by automatic annotation (unreviewed entries).

Sub-pathway: L-glutamate and succinate from L-arginine
Step 2 of 5: N-succinylarginine dihydrolase (EC 3.5.3.23). Genes: astB (KT99_10363, A9EHI7)
  N(2)-succinyl-L-arginine + 2 H2O + 2 H(+) = N(2)-succinyl-L-ornithine + 2 NH4(+) + CO2 [RHEA:19533]
Step 4 of 5: succinylglutamate-semialdehyde dehydrogenase (EC 1.2.1.71). Genes: astD (KT99_08863, A9D1G9)
  N-succinyl-L-glutamate 5-semialdehyde + NAD(+) + H2O = N-succinyl-L-glutamate + NADH + 2 H(+) [RHEA:10812]
Step 5 of 5: succinylglutamate desuccinylase (EC 3.5.1.96). Genes: astE (KT99_12429, A9DM49)
  N-succinyl-L-glutamate + H2O = L-glutamate + succinate [RHEA:15169]
